One subsystem of 2834113.3 (emmamglass/ProbioticsAndWomensHealth), a genome-scale metabolic model of Alistipes montrealensis: 13 reactions and 15 genes.
The model file names no subsystems; reactions are grouped by the subsystem or pathway that their identifiers have in BiGG, VMH, KEGG or MetaCyc, so a group may be only a fragment of its pathway.
The model names genes by KEGG entries, such as ash:AL1_21790. These are probably homologs, not this organism's own genes.

1. (R)-S-Lactoylglutathione methylglyoxal-lyase (isomerizing), EC 4.4.1.5
   (R)-S-Lactoylglutathione <-> GSH + 2-Oxopropanal  (cytosol)
   Genes: ash:AL1_21790 or haxi:HAALTHF_01000n

2. Glyoxalase Ii, EC 3.1.2.6
   H2O + (R)-S-Lactoylglutathione <-> D-Lactate + GSH + H+  (cytosol)
   Genes: tpt:Tpet_1485 or ash:AL1_16960

3. D-Lactate Dehydrogenase, EC 1.1.1.28
   NAD + D-Lactate <-> NADH + Pyruvate + H+  (cytosol)
   Genes: ash:AL1_06570

4. Pyruvate:Ubiquinone Oxidoreductase, EC 1.2.5.1
   Ferricytochrome b1 + H2O + Pyruvate <-> Ferrocytochrome b1 + CO2 + Acetate + 2 H+  (cytosol)
   Genes: ash:AL1_04240

5. ATP:acetate adenylyltransferase, EC 6.2.1.1
   ATP + Acetate -> Acetyl adenylate + PPi  (cytosol)
   Genes: ash:AL1_32270 or rch:RUM_09930

6. Acetyl Adenylate:Coa Acetyltransferase, EC 6.2.1.1
   CoA + Acetyl adenylate <-> AMP + Acetyl-CoA + H+  (cytosol)
   Genes: ash:AL1_32270 or rch:RUM_09930

7. Acetyl-CoA hydrolase, EC 3.1.2.1
   H2O + Acetyl-CoA -> CoA + Acetate + H+  (cytosol)
   Genes: rrs:RoseRS_0911

8. Pyruvate Formate Lyase, EC 2.3.1.54
   CoA + Pyruvate <-> Acetyl-CoA + Formate  (cytosol)
   Genes: ash:AL1_10420

9. ATP:pyruvate, water phosphotransferase, EC 2.7.9.2
   H2O + ATP + Pyruvate -> Phosphate + AMP + Phosphoenolpyruvate + 3 H+  (cytosol)
   Genes: tte:TTE0164

10. NTP:pyruvate O2-phosphotransferase, EC 2.7.1.40
   NTP + Pyruvate <-> NDP + Phosphoenolpyruvate + H+  (cytosol)
   Genes: ash:AL1_14040

11. Pyruvate:oxygen 2-oxidoreductase (phosphorylating), EC 1.2.3.3
   O2 + Phosphate + Pyruvate + H+ -> Acetylphosphate + CO2 + H2O2  (cytosol)
   Genes: vbs:EGM51_17555

12. Ppdk, EC 2.7.9.1
   ATP + Phosphate + Pyruvate -> PPi + AMP + Phosphoenolpyruvate + 2 H+  (cytosol)
   Genes: ash:AL1_13210

13. Malate Dehydrogenase (Oxaloacetate Decarboxylating) (Nadp+), EC 1.1.1.40
   NADP + L-Malate <-> NADPH + CO2 + Pyruvate  (cytosol)
   Genes: ash:AL1_20170

Subsystem: Pyruvate metabolism